A KEGG organism pathway
Organism: Streptococcus oralis (Prokaryotes > Bacteria > Bacilli > Streptococcus)
Genes are placed on KEGG's reference pathway by orthology. The organism may not use every step.

Reactions:
- Choline => Choline phosphate. ATP + Choline <=> ADP + Choline phosphate (R01021, EC 2.7.1.32). Catalysed by choline kinase: licA (SOR_1097).
- Choline phosphate => CDP-choline. CTP + Choline phosphate <=> Diphosphate + CDP-choline (R01890, EC 2.7.7.15). Catalysed by choline-phosphate cytidylyltransferase: licC (SOR_1095).
- CDP-choline + (FucNAc4N)1 (GalNAc)2 (Glc)1 (Rib-ol)1 (P)1 (PP-Und)1 => (Cho)1 (FucNAc4N)1 (GalNAc)2 (Glc)1 (Rib-ol)1 (P)2 (PP-Und)1. CDP-choline + G13199 <=> CMP + G13200 (R12821, EC 2.7.8.-). Catalysed by lipopolysaccharide cholinephosphotransferase: licD4 (SOR_0762), wefL (SOR_1654).
- alpha-Glc-DAG + (Cho)4 (FucNAc4N)2 (GalNAc)4 (Glc)2 (Rib-ol)2 (*)1 (P)6 (PP-Und)1 => (Cho)4 (DAG)1 (FucNAc4N)2 (GalNAc)4 (Glc)3 (Rib-ol)2 (*)1 (P)6. G13202 + alpha-Glc-DAG <=> G13203 + di-trans,poly-cis-Undecaprenyl diphosphate (R12905). Catalysed by lipoteichoic acid ligase: SOR_0438.
- di-trans,poly-cis-Undecaprenyl diphosphate => di-trans,poly-cis-Undecaprenyl phosphate. di-trans,poly-cis-Undecaprenyl diphosphate + H2O <=> di-trans,poly-cis-Undecaprenyl phosphate + Orthophosphate (R05627, EC 3.6.1.27). Catalysed by undecaprenyl-diphosphatase: uppP (SOR_1671).
- D-Alanine + (DAG)1 (Glc)2 (GlcNAc)1 (Gro)2 (*)1 (P)2 => (Ala)1 (DAG)1 (Glc)2 (GlcNAc)1 (Gro)2 (*)1 (P)2. ATP + D-Alanine + G13185 <=> AMP + Diphosphate + G13186 (R12812, EC 6.1.1.13). Catalysed by D-alanine--poly(phosphoribitol) ligase subunit 1: dltA (SOR_1914); membrane protein involved in D-alanine export: dltB (SOR_1913); D-alanine transfer protein: dltD (SOR_1911); D-alanine--poly(phosphoribitol) ligase subunit 2: dltC (SOR_1912).
- D-Alanine + (DAG)1 (Gal)2 (Glc)1 (Gro)2 (*)1 (P)2 => (Ala)1 (DAG)1 (Gal)2 (Glc)1 (Gro)2 (*)1 (P)2. ATP + D-Alanine + G13192 <=> AMP + Diphosphate + G13193 (R12904, EC 6.1.1.13). Catalysed by D-alanine--poly(phosphoribitol) ligase subunit 1: dltA; membrane protein involved in D-alanine export: dltB; D-alanine transfer protein: dltD; D-alanine--poly(phosphoribitol) ligase subunit 2: dltC.
- di-trans,poly-cis-Undecaprenyl phosphate + UDP-AATGal => (FucNAc4N)1 (PP-Und)1. UDP-AATGal + di-trans,poly-cis-Undecaprenyl phosphate <=> G13195 + UMP (R12816, EC 2.7.8.-). Catalysed by AATGal transferase: SOR_0468.
- CDP-ribitol + (FucNAc4N)1 (Glc)1 (PP-Und)1 => (FucNAc4N)1 (Glc)1 (Rib-ol)1 (P)1 (PP-Und)1. CDP-ribitol + G13196 <=> CMP + G13197 (R12818). Catalysed by teichoic acid ribitol-phosphate transferase: licD3 (SOR_0760).
- D-Alanine + alpha-Glycosylated WTA => (Ala)1 (Glc)1 (GlcNAc)1 (Gro)2 (ManNAc)1 (*)1 (P)2 (PP-Und)1. ATP + D-Alanine + alpha-Glycosylated WTA <=> AMP + Diphosphate + G13180 (R12863, EC 6.1.1.13). Catalysed by D-alanine--poly(phosphoribitol) ligase subunit 1: dltA; membrane protein involved in D-alanine export: dltB; D-alanine transfer protein: dltD; D-alanine--poly(phosphoribitol) ligase subunit 2: dltC.
- D-Alanine + beta-Glycosylated WTA => (Ala)1 (Glc)1 (GlcNAc)1 (Gro)1 (ManNAc)1 (Rib-ol)2 (*)1 (P)3 (PP-Und)1. ATP + D-Alanine + beta-Glycosylated WTA <=> AMP + Diphosphate + G13171 (R12867, EC 6.1.1.13). Catalysed by D-alanine--poly(phosphoribitol) ligase subunit 1: dltA; membrane protein involved in D-alanine export: dltB; D-alanine transfer protein: dltD; D-alanine--poly(phosphoribitol) ligase subunit 2: dltC.
- D-Alanine + alpha-O-GlcNAcylated WTA => (Ala)1 (GlcNAc)2 (Gro)2 (ManNAc)1 (Rib-ol)1 (*)1 (P)3 (PP-Und)1. ATP + D-Alanine + alpha-O-GlcNAcylated WTA <=> AMP + Diphosphate + G13175 (R12871, EC 6.1.1.13). Catalysed by D-alanine--poly(phosphoribitol) ligase subunit 1: dltA; membrane protein involved in D-alanine export: dltB; D-alanine transfer protein: dltD; D-alanine--poly(phosphoribitol) ligase subunit 2: dltC.
- D-Alanine + beta-O-GlcNAcylated WTA => (Ala)1 (GlcNAc)2 (Gro)2 (ManNAc)1 (Rib-ol)1 (*)1 (P)3 (PP-Und)1. ATP + D-Alanine + beta-O-GlcNAcylated WTA <=> AMP + Diphosphate + G13177 (R12873, EC 6.1.1.13). Catalysed by D-alanine--poly(phosphoribitol) ligase subunit 1: dltA; membrane protein involved in D-alanine export: dltB; D-alanine transfer protein: dltD; D-alanine--poly(phosphoribitol) ligase subunit 2: dltC.
- D-Alanine + (GlcNAc)2 (Gro)2 (ManNAc)1 (Rib-ol)1 (*)1 (P)3 (PP-Und)1 => (Ala)1 (GlcNAc)2 (Gro)2 (ManNAc)1 (Rib-ol)1 (*)1 (P)3 (PP-Und)1. ATP + D-Alanine + G13178 <=> AMP + Diphosphate + G13179 (R12875, EC 6.1.1.13). Catalysed by D-alanine--poly(phosphoribitol) ligase subunit 1: dltA; membrane protein involved in D-alanine export: dltB; D-alanine transfer protein: dltD; D-alanine--poly(phosphoribitol) ligase subunit 2: dltC.
- UDP-N-acetyl-alpha-D-glucosamine => UDP-2-acetamido-4-dehydro-2,6-dideoxyglucose. UDP-N-acetyl-alpha-D-glucosamine <=> UDP-2-acetamido-4-dehydro-2,6-dideoxyglucose + H2O (R10266, EC 4.2.1.135). Catalysed by UDP-N-acetylglucosamine 4,6-dehydratase: capD (SOR_1861).
- UDP-2-acetamido-4-dehydro-2,6-dideoxyglucose => UDP-AATGal. UDP-2-acetamido-4-dehydro-2,6-dideoxyglucose + L-Glutamate <=> UDP-AATGal + 2-Oxoglutarate (R12906, EC 2.6.1.-). Catalysed by UDP-4-amino-4,6-dideoxy-N-acetyl-beta-L-altrosamine / UDP-2-acetamido-4-dehydro-2,6-dideoxyglucose transaminase: SOR_0469.
- UDP-D-glucose + 1,2-Diacyl-sn-glycerol => alpha-Glc-DAG. UDP-D-glucose + 1,2-Diacyl-sn-glycerol <=> UDP + alpha-Glc-DAG (R12902, EC 2.4.1.337). Catalysed by 1,2-diacylglycerol 3-alpha-glucosyltransferase: SOR_1157.
- UDP-D-galactose + alpha-Glc-DAG => GalGlc-DAG. UDP-D-galactose + alpha-Glc-DAG <=> UDP + GalGlc-DAG (R12903, EC 2.4.1.-). Catalysed by 1,2-diacylglycerol-3-alpha-glucose alpha-1,2-galactosyltransferase: cpoA (SOR_1158).

Other genes on the map:
- SOR_0759: transcriptional regulator, putative [K01005; EC 2.7.8.-]
- SOR_1707: LytR family transcriptional regulator [K01005; EC 2.7.8.-]

Compounds on the reference map, across all species:
UDP-N-acetyl-alpha-D-glucosamine; Choline; D-Alanine; CDP-choline; Phosphatidylglycerol; CDP-glycerol; Choline phosphate; 1,2-Diacyl-sn-glycerol; CDP-ribitol; di-trans,poly-cis-Undecaprenyl diphosphate; UDP-2-acetamido-4-dehydro-2,6-dideoxyglucose; di-trans,poly-cis-Undecaprenyl phosphate; N-Acetyl-beta-D-mannosaminyl-(1->4)-N-acetyl-alpha-D-glucosaminyl-diphospho-ditrans,octacis-undecaprenol; UDP-D-glucose; UDP-D-galactose; UDP-N-acetyl-D-glucosamine; UDP-N-acetyl-D-galactosamine; UDP-N-acetyl-D-mannosamine; beta-GlcNAc-P-undecaprenol; N-Acetyl-alpha-D-glucosaminyl-diphospho-ditrans,octacis-undecaprenol; 4-O-[(2R)-1-Glycerophospho]-N-acetyl-beta-D-mannosaminyl-(1->4)-N-acetyl-alpha-D-glucosaminyl-diphospho-ditrans,octacis-undecaprenol; PolyGroP-WTA; alpha-Glycosylated WTA; Und-PP-GlcNAc-ManNAc-GroP-RboP; PolyRboP-WTA; beta-Glycosylated WTA; (Ala)1 (Glc)1 (GlcNAc)1 (Gro)1 (ManNAc)1 (Rib-ol)2 (*)1 (P)3 (PP-Und)1; (GlcNAc)1 (Gro)2 (ManNAc)1 (P)2 (PP-Und)1; (GlcNAc)1 (Gro)2 (ManNAc)1 (Rib-ol)1 (*)1 (P)3 (PP-Und)1; alpha-O-GlcNAcylated WTA; (Ala)1 (GlcNAc)2 (Gro)2 (ManNAc)1 (Rib-ol)1 (*)1 (P)3 (PP-Und)1; beta-O-GlcNAcylated WTA; (Ala)1 (GlcNAc)2 (Gro)2 (ManNAc)1 (Rib-ol)1 (*)1 (P)3 (PP-Und)1; (GlcNAc)2 (Gro)2 (ManNAc)1 (Rib-ol)1 (*)1 (P)3 (PP-Und)1; (Ala)1 (GlcNAc)2 (Gro)2 (ManNAc)1 (Rib-ol)1 (*)1 (P)3 (PP-Und)1; (Ala)1 (Glc)1 (GlcNAc)1 (Gro)2 (ManNAc)1 (*)1 (P)2 (PP-Und)1; beta-Glc-DAG; Glc2-DAG; GroP-Glc2DAG; Polyglycerolphosphate lipoteichoic acid; (DAG)1 (Glc)2 (GlcNAc)1 (Gro)2 (*)1 (P)2; (Ala)1 (DAG)1 (Glc)2 (GlcNAc)1 (Gro)2 (*)1 (P)2; alpha-Glc-DAG; GalGlc-DAG; GroP-Gal-Glc-DAG; Polyglycerolphosphate lipoteichoic acid; Und-P-Gal; (DAG)1 (Gal)2 (Glc)1 (Gro)2 (*)1 (P)2; (Ala)1 (DAG)1 (Gal)2 (Glc)1 (Gro)2 (*)1 (P)2; UDP-AATGal; (FucNAc4N)1 (PP-Und)1; (FucNAc4N)1 (Glc)1 (PP-Und)1; (FucNAc4N)1 (Glc)1 (Rib-ol)1 (P)1 (PP-Und)1; (FucNAc4N)1 (GalNAc)1 (Glc)1 (Rib-ol)1 (P)1 (PP-Und)1; (FucNAc4N)1 (GalNAc)2 (Glc)1 (Rib-ol)1 (P)1 (PP-Und)1; (Cho)1 (FucNAc4N)1 (GalNAc)2 (Glc)1 (Rib-ol)1 (P)2 (PP-Und)1; (Cho)2 (FucNAc4N)1 (GalNAc)2 (Glc)1 (Rib-ol)1 (P)3 (PP-Und)1; (Cho)4 (FucNAc4N)2 (GalNAc)4 (Glc)2 (Rib-ol)2 (*)1 (P)6 (PP-Und)1; (Cho)4 (DAG)1 (FucNAc4N)2 (GalNAc)4 (Glc)3 (Rib-ol)2 (*)1 (P)6

Name of this pathway: Teichoic acid biosynthesis - Streptococcus oralis
KEGG pathway sor00552
Class: Metabolism > Glycan biosynthesis and metabolism

Teichoic acids (TAs) are a class of cell surface glycopolymers found in the cell wall of Gram-positive bacteria. They are anionic polymers consisting of glycerol phosphate (GroP) or ribitol phosphate (RboP) repeat units linked by phosphodiester bonds. There are two types of teichoic acids: wall teichoic acid (WTA), which is attached to peptidoglycan by a disaccharide linkage unit, and lipoteichoic acid (LTA), which is attached to the plasma membrane by the Glc-DAG anchor. The repat units of both WTA and LTA may further be modified by glycosyl residues and/or D-alanine esters, generating structural variations.

Related pathways:
- Glycerolipid metabolism; Terpenoid backbone biosynthesis
